Organism: Sinosporangium album. Proteins placed by automatic annotation (unreviewed entries).

Member: apolipoprotein N-acyltransferase (EC 2.3.1.269). Genes: lnt (SAMN05421505_118123, A0A1G8DNY4)
  N-terminal S-1,2-diacyl-sn-glyceryl-L-cysteinyl-[lipoprotein] + a glycerophospholipid = N-acyl-S-1,2-diacyl-sn-glyceryl-L-cysteinyl-[lipoprotein] + a 2-acyl-sn-glycero-3-phospholipid + H(+) [RHEA:48228]

Pathway: lipoprotein biosynthesis (N-acyl transfer) (protein modification) in Sinosporangium album.
